Glycosylphosphatidylinositol-anchor biosynthesis in Cettia cetti

Class: Glycolipid biosynthesis. Proteins placed by automatic annotation (unreviewed entries).

Member: phosphatidylinositol N-acetylglucosaminyltransferase (EC 2.4.1.198). Genes: Piga (CETCET_R06321, A0A7L3QK25)
  a 1,2-diacyl-sn-glycero-3-phospho-(1D-myo-inositol) + UDP-N-acetyl-alpha-D-glucosamine = a 6-(N-acetyl-alpha-D-glucosaminyl)-1-(1,2-diacyl-sn-glycero-3-phospho)-1D-myo-inositol + UDP + H(+) [RHEA:14789]
Other members. Genes: Pigo (CETCET_R06144, A0A7L3PYV0), Pigv (CETCET_R11062, A0A7L3PZD2), Pign (CETCET_R04173, A0A7L3Q2Q6), Pigp (CETCET_R11490, A0A7L3Q5C9), Pigf (CETCET_R01339, A0A7L3Q6E0), Pigh (CETCET_R07187, A0A7L3Q7W8), Pigu (CETCET_R06941, A0A7L3QAK9), Pigl (CETCET_R05614, A0A7L3QB83), Pigg (CETCET_R08112, A0A7L3QBH8), Pigs (CETCET_R00310, A0A7L3QBM8), Pigw (CETCET_R03346, A0A7L3QK49), Pigx (CETCET_R12539, A0A7L3QQK9), Pigc (CETCET_R05779, A0A7L3QW72), Pigk (CETCET_R12500, A0A7L3QX84), Pigm (CETCET_R13405, A0A7L3QZA3)
